One subsystem of EMBL GEMs Spiroplasma turonicum Tab4c, a genome-scale metabolic model of Spiroplasma turonicum Tab4c: 3 reactions and 1 gene.
The model file names no subsystems; reactions are grouped by the subsystem or pathway that their identifiers have in BiGG, VMH, KEGG or MetaCyc, so a group may be only a fragment of its pathway.

1. Sulfinoalanine decarboxylase, EC 4.1.1.15, 4.1.1.29
   L-Cysteate => CO2 + Taurine  (cytosol)

2. L methionine R oxide reductase  trdrd
   Reduced thioredoxin + L methionine R oxide => H2O + L-Methionine + Oxidized thioredoxin  (cytosol)
   Genes: WP_075048625.1

3. L methionine R oxide  H2O2
   Hydrogen peroxide + L-Methionine => H2O + L methionine R oxide  (cytosol)
   Genes: WP_075048625.1

Subsystem: Amino acids and related molecules